Pathway: Sphingolipid metabolism - Roseimaritima multifibrata
KEGG pathway rml00600
Organism: Roseimaritima multifibrata (Prokaryotes > Bacteria > Planctomycetota > Roseimaritima)
Genes are placed on KEGG's reference pathway by orthology. The organism may not use every step.
Class: Metabolism > Lipid metabolism

## Reactions
GM4 => Galactosylceramide. Galactosylceramide + N-Acetylneuraminate <=> GM4 + H2O (R04018, EC 3.2.1.18). Catalysed by sialidase-1: nedA (FF011L_05180).
GM3 => Lactosylceramide. Lactosylceramide + N-Acetylneuraminate <=> GM3 + H2O (R03491, EC 3.2.1.18). Catalysed by sialidase-1: nedA.
